EMBL GEMs Sphingomonas sanxanigenens DSM 19645 NX02: genome-scale metabolic model of Sphingomonas sanxanigenens DSM 19645 NX02
Built automatically with CarveMe from the RefSeq genome (Machado et al. 2018, PMID 30192979).

The model has 1839 reactions, 1287 metabolites and 957 genes. Metabolites by compartment: cytosol 896, periplasm 220, extracellular space 171.
The model file names no subsystems; reactions are grouped by the subsystem or pathway that their identifiers have in BiGG, VMH, KEGG or MetaCyc, so a group may be only a fragment of its pathway.

Subsystems (reactions, genes):
- Exchange and demand reactions: 172, 0
- Glycerophospholipid metabolism: 164, 25
- Transport, Inner Membrane: 132, 62
- Cofactor and Prosthetic Group Biosynthesis: 132, 111
- Alternate Carbon Metabolism: 121, 107
- Cell Envelope Biosynthesis: 117, 53
- Transport, Outer Membrane Porin: 87, 5
- Nucleotide Salvage Pathway: 83, 70
- Transport: 68, 38
- Membrane Lipid Metabolism: 58, 35
- Arginine and proline metabolism: 41, 37
- Transport, extracellular: 40, 23
- Inorganic Ion Transport and Metabolism: 38, 40
- Transport, Outer Membrane: 28, 19
- Murein Recycling: 27, 24
- Reactions with no subsystem: 24, 17
- Oxidative Phosphorylation: 24, 34
- Glycolysis / Gluconeogenesis: 23, 27
- Valine, leucine, and isoleucine metabolism: 22, 21
- Tyrosine, Tryptophan, and Phenylalanine Metabolism: 21, 26
- Purine and Pyrimidine Biosynthesis: 20, 21
- Amino acids and related molecules: 19, 13
- Methionine Metabolism: 19, 17
- Lysine metabolism: 16, 9
- Histidine metabolism: 16, 20
- PHAs Metabolism: 14, 1
- Folate Metabolism: 13, 13
- Threonine and Lysine Metabolism: 13, 24
- Cysteine Metabolism: 12, 25
- Pentose phosphate pathway: 12, 19
- Murein Biosynthesis: 12, 8
- Aromatic Compounds Degradation, B Ketoadipate pathway: 11, 7
- Pyruvate metabolism: 11, 19
- Citric Acid Cycle: 11, 12
- Carbohydrates and related molecules: 9, 6
- Nitrogen metabolism: 9, 11
- Glycine and Serine Metabolism: 9, 13
- Anaplerotic Reactions: 8, 9
- Tyrosine metabolism: 7, 7
- Aromatic Compound degradation: 6, 6
- Lipids: 6, 5
- Alanine and Aspartate Metabolism: 6, 10
- Xylan Metabolism: 6, 4
- Vitamins and Cofactor Biosynthesis: 5, 3
- Methylglyoxal Metabolism: 5, 7
- Valine, leucine and isoleucine degradation: 5, 4
- Fatty acid activation: 5, 4
- Central Metabolism: 5, 8
- Glutamate metabolism: 5, 7
- NAD Metabolism: 5, 3
- Butanoate metabolism: 4, 5
- Amino Acid Metabolism: 4, 4
- Energy Metabolism: 4, 3
- Aromatic Acid Breakdown: 3, 2
- Fatty Acid Degradation: 3, 6
- Lysine biosynthesis: 3, 2
- Sulfur metabolism: 3, 4
- Starch and sucrose metabolism: 3, 4
- 4 hydroxyphenylacetate catabolism: 3, 4
- Polyprenyl Metabolism: 3, 2
- Galactose metabolism: 3, 1
- Glyoxylate Metabolism: 3, 3
- Glycine, serine, alanine, and threonine metabolism: 3, 4
- Nucleotides and nucleic acids: 3, 6
- Nucleotide Metabolism: 2, 2
- Nucleotides: 2, 3
- TCA cycle: 2, 2
- Glycerolipid metabolism: 2, 5
- Tryptophan metabolism: 2, 5
- Alternate Carbon and Nitrogen source, Amines and Polyamines Metabolism: 2, 1
- Other Amino Acid Metabolism: 2, 5
- Pyrimidine metabolism: 2, 2
- Folate biosynthesis: 2, 1
- Riboflavin metabolism: 2, 3
- Phosphate and sulfur: 2, 0
- Glucan Metabolism: 2, 2
- Glutathione metabolism: 2, 3
- Fructose and mannose metabolism: 2, 2
- Propanoate metabolism: 2, 1
- Sugar Metabolism: 2, 1
- Biomass and maintenance functions: 2, 4
- Respiration: 2, 2
- Benzoate degradation: 1, 2
- Urea cycle and metabolism of amino groups: 1, 1
- Pyruvate Met: 1, 1
- Coenzymes and prosthetic groups: 1, 1
- Purine metabolism (De novo): 1, 2
- IMP Biosynthesis: 1, 2
- Redox Metabolism: 1, 3
- Ubiquinone Biosynthesis: 1, 1
- beta-Alanine metabolism: 1, 0
- Cellulose Metabolism: 1, 1
- Tetrahydrobiopterin: 1, 1
- Methane metabolism: 1, 2
- Membrane bioenergetics: 1, 0
- Glycolysis: 1, 2
- Glycine, serine and threonine metabolism: 1, 2
- One carbon pool by folate: 1, 2
- Membrane Metabolism: 1, 0
- Putative Transporters: 1, 1
- Glyoxylate and dicarboxylate metabolism: 1, 3
- Purine metabolism: 1, 1
- Laminarine Metabolism: 1, 2
- Inositol phosphate metabolism: 1, 1
- 1 2 Propanediol Catabolism: 1, 1
- Inositol Metabolism: 1, 1
- Other: 1, 0
- Photorespiration/Glyoxylate Degredation: 1, 1
- Homogentisate Pathway: 1, 1
- Vitamin B6 metabolism: 1, 1
- Pyridoxine Metabolism: 1, 1
- Alternate Carbon source: 1, 0
- Secondary transporters: 1, 1
- SUCC transport: 1, 1
- SUC transport: 1, 0
- Cofactor and Prosthetic Group Metabolism: 1, 4
- Aminosugar metabolism: 1, 1
- UREA CYCLE: 1, 3

Biomass reaction Biomass reaction: 0.000215957 10-Formyltetrahydrofolate + 0.497466 L-Alanine + 0.000215957 S-Adenosyl-L-methionine + 0.286451 L-Arginine + 0.233442 L-Asparagine + 0.233442 L-Aspartate + 52.4155 ATP + 0.00504062 Calcium + 0.00504062 Chloride + 0.000557809 Coenzyme A + 9.68419e-05 Co2+ + 0.129292 CTP + 0.000686609 Cu2+ + 0.0886878 L-Cysteine + 0.0253397 DATP + 0.0261638 DCTP + 0.0261638 DGTP + 0.0253397 DTTP + 0.000215957 Flavin adenine dinucleotide oxidized + 0.00650293 Fe2+ + 0.00756142 Fe3+ + 0.254849 L-Glutamine + 0.254849 L-Glutamate + 0.59329 Glycine + 0.208303 GTP + 47.0666 H2O + 0.0917461 L-Histidine + 0.281354 L-Isoleucine + 0.189029 Potassium + 0.436303 L-Leucine + 0.332324 L-Lysine + 0.148832 L-Methionine + 0.00840103 Magnesium + 0.000215957 5,10-Methylenetetrahydrofolate + 0.000669178 Mn2+ + 9.68419e-05 Menaquinol 8 + 0.00177318 Nicotinamide adenine dinucleotide + 0.000432883 Nicotinamide adenine dinucleotide phosphate + 0.179414 L-Phenylalanine + 0.214074 L-Proline + 0.000215957 Pyridoxal 5'-phosphate + 0.000215957 Riboflavin + 0.208977 L-Serine + 0.004201 Sulfate + 0.000215957 5,6,7,8-Tetrahydrofolate + 0.000215957 Thiamine diphosphate + 0.245675 L-Threonine + 0.0550478 L-Tryptophan + 0.133541 L-Tyrosine + 0.0968419 Undecaprenyl-diphospho-N-acetylmuramoyl-(N-acetylglucosamine)-L-ala-D-glu-meso-2,6-diaminopimeloyl-D-ala-D-ala + 0.139553 UTP + 0.409798 L-Valine + 0.000330231 Zinc => 52.2462 ADP + 52.2462 H+ + 52.242 Phosphate + 0.749462 Diphosphate